Lipid-A-precursor biosynthesis

Organism: Zea mays ver5
Source: Plant Reactome R-ZMY-1119323

Inferred computationally, by protein orthology, from the curated rice pathway; names of forms and residue numbers follow that pathway's proteins.

Parent pathway: Fatty acid and lipid metabolism

Steps:

(1) Lipid-A-disaccharide synthase
Inputs: 2,3-bis(3-hydroxymyristoyl)-beta-D-glucosaminyl 1-phosphate + UDP-2,3-bis(3-hydroxymyristoyl)glucosamine
Outputs: lipid A disaccharide + UDP
Compartment: cytosol
Enzyme or catalyst: Zm00001eb153480, lipid-A-disaccharide synthase activity (EC 2.4.1.182)
Where:
  2,3-bis(3-hydroxymyristoyl)-beta-D-glucosaminyl 1-phosphate = lipid X
  UDP-2,3-bis(3-hydroxymyristoyl)glucosamine = UDP-2,3-bis(3-hydroxytetradecanoyl)-D-glucosamine
  lipid A disaccharide = 2,3,2',3'-tetrakis(3-hydroxytetradecanoyl)-alpha-D-glucosaminyl-1,6-beta-D-glucosamine 1-phosphate

Members (1): Zm00001eb153480